Pathway: Cationic antimicrobial peptide (CAMP) resistance - Nostoc edaphicum
KEGG pathway ned01503
Organism: Nostoc edaphicum (Prokaryotes > Bacteria > Cyanobacteriota > Nostoc)
Genes are placed on KEGG's reference pathway by orthology. The organism may not use every step.
Class: Human Diseases > Drug resistance: antimicrobial

Interactions and regulation (reference wiring, genes placed by orthology)
  HUN01_03165 [acrA] group (HUN01_03165 [acrA], HUN01_26375 [acrA], HUN01_28880 [acrA], HUN01_29695 [acrA]) binds HUN01_03160 [acrB]/HUN01_26380 [acrB]/HUN01_29705 [acrB].
  lpxA activates KDO2-lipid A.

Genes
  HUN01_16590: EamA family transporter [K12962]
  HUN01_03420: N-acetylmuramoyl-L-alanine amidase [K01448; EC 3.5.1.28]
  HUN01_06235: N-acetylmuramoyl-L-alanine amidase [K01448; EC 3.5.1.28]
  HUN01_06455: N-acetylmuramoyl-L-alanine amidase [K01448; EC 3.5.1.28]
  HUN01_18170: N-acetylmuramoyl-L-alanine amidase [K01448; EC 3.5.1.28]
  HUN01_21510: N-acetylmuramoyl-L-alanine amidase [K01448; EC 3.5.1.28]
  HUN01_21520: N-acetylmuramoyl-L-alanine amidase [K01448; EC 3.5.1.28]
  HUN01_23280: peptidylprolyl isomerase [K03767; EC 5.2.1.8]
  HUN01_03165: efflux RND transporter periplasmic adaptor subunit [K03585]
  HUN01_26375: efflux RND transporter periplasmic adaptor subunit [K03585]
  HUN01_28880: efflux RND transporter periplasmic adaptor subunit [K03585]
  HUN01_29695: efflux RND transporter periplasmic adaptor subunit [K03585]
  HUN01_03160: efflux RND transporter permease subunit [K18138]
  HUN01_26380: efflux RND transporter permease subunit [K18138]
  HUN01_29705: efflux RND transporter permease subunit [K18138]
  lpxA (HUN01_12685): acyl-ACP--UDP-N-acetylglucosamine O-acyltransferase [K00677; EC 2.3.1.129]
  HUN01_10055: M10 family metallopeptidase C-terminal domain-containing protein
  HUN01_10060: hypothetical protein
  HUN01_33460: trypsin-like peptidase domain-containing protein
